Coenzyme metabolism > chlorophyll metabolism
Medicago truncatula, MapMan bin assignment (PLAZA 5.0)

Identifier: 7.13
Parent bin: Coenzyme metabolism
Child terms with annotated genes: Coenzyme metabolism > chlorophyll metabolism > chlorophyll biosynthesis (14); Coenzyme metabolism > chlorophyll metabolism > chlorophyll catabolism (12); Coenzyme metabolism > chlorophyll metabolism > chlorophyll homeostasis (1)

Coenzyme metabolism > chlorophyll metabolism > chlorophyll biosynthesis (14):
- Medtr4g067150
- Medtr7g088340
- Medtr7g069210
- Medtr1g030480
- Medtr4g087895
- Medtr3g062920
- Medtr5g009070
- Medtr8g100120
- Medtr2g015390
- Medtr2g020160
- Medtr5g087700
- Medtr8g076220
- Medtr4g112540
- Medtr2g079710

Coenzyme metabolism > chlorophyll metabolism > chlorophyll catabolism (12):
- Medtr1g041385
- Medtr1g041390
- Medtr1g046250
- Medtr1g076920
- Medtr3g034670
- Medtr3g088795
- Medtr4g057200
- Medtr5g011120
- Medtr5g096150
- Medtr6g082500
- Medtr6g088500
- Medtr8g044240

Coenzyme metabolism > chlorophyll metabolism > chlorophyll homeostasis (1):
- Medtr5g014430
